Organism: Manihot esculenta
Source: MapMan bin assignment (MapMan store resource 540)

Genes assigned to this bin (5):
- LOC110600586 (endoplasmic reticulum-Golgi intermediate compartment protein 3)
- LOC110606913 (endoplasmic reticulum-Golgi intermediate compartment protein 3)
- LOC110609722 (endoplasmic reticulum-Golgi intermediate compartment protein 3)
- LOC110616587 (endoplasmic reticulum-Golgi intermediate compartment protein 3)
- LOC110622189 (endoplasmic reticulum-Golgi intermediate compartment protein 3)

MapMan bin: Vesicle trafficking > retrograde trafficking > protein cargo receptor activities > cargo receptor (ERV-A)
Identifier: 22.2.2.1
Parent bin: Vesicle trafficking > retrograde trafficking > protein cargo receptor activities
